Protein pupylation in Kocuria turfanensis

Class: Protein modification. Proteins placed by automatic annotation (unreviewed entries).

Other members. Genes: pafA (KTU01_32550, A0A512IHF6)
